Butanoate metabolism in Edaphobacillus lindanitolerans

Class: Lipid metabolism. Proteins placed by automatic annotation (unreviewed entries).

Other members. Genes: SAMN05428946_1284 (A0A1U7PJ26), SAMN05428946_0534 (A0A1U7PLX2)
